tricin biosynthesis

Organism: Lactuca sativa
Source: LettuceCyc enzyme list, placed on PMN pathways by enzyme name (computationally predicted pathway/genome database)

Reaction steps:
1. (2S)-naringenin + dioxygen + NADPH => apigenin + NADP+ + 2 H2O (EC 1.14.13; RXN-7650)
   enzyme: flavone synthase, encoded by LSAT_1_V5_GN_9_70860
2. apigenin + a reduced [NADPH-hemoprotein reductase] + dioxygen => luteolin + an oxidized [NADPH-hemoprotein reductase] + H2O (EC 1.14.14.82; RXN66-587)
   no enzyme is linked to this step in the database
3. S-adenosyl-L-methionine + luteolin => H+ + S-adenosyl-L-homocysteine + chrysoeriol (EC 2.1.1.42; RXN-12616)
   no enzyme is linked to this step in the database
4. chrysoeriol + a reduced [NADPH-hemoprotein reductase] + dioxygen => 3'-O-methyltricetin + an oxidized [NADPH-hemoprotein reductase] + H2O (EC 1.14.14.M29; RXN-19652)
   no enzyme is linked to this step in the database
5. S-adenosyl-L-methionine + 3'-O-methyltricetin => H+ + S-adenosyl-L-homocysteine + 3',5'-O-dimethyltricetin (EC 2.1.1.169; RXN-11583)
   no enzyme is linked to this step in the database

Genes (1): LSAT_1_V5_GN_9_70860

Identifier: PWY-7995
Pathway class: Flavonol Biosynthesis
Linked pathways: (2S)-naringenin -> flavonoid biosynthesis
Expected taxonomic range: Magnoliopsida
Expected taxonomic range: Magnoliopsida
References: PMID 26082402, 20730995, 25667313, 17350657, 17089164, 22705359, 20006366, 17943312

Summary (from the reference record of this pathway):
Tricin is a flavonoid typically distributed in sedges, palms, and grasses, including cereal crops such as rice (Oryza sativa), wheat (Triticum aestivum), barley (Hordeum vulgare), maize (Zea mays), and sorghum (Sorghum bicolor). It is found mostly as O-linked conjugates that serve as allelochemicals [PMID 20730995] and insect deterrents. Tricin is also found as a flavonoid monomer in monocot lignin, representing the first non-monolignol monomer involved in lignification [PMID 25667313]. Tricin is considered a major candidate to be developed as a nutraceutical because of its antioxidant [PMID 17350657], anticancer [PMID 17089164], anti-inflammatory [PMID 22705359], and cardiovascular-protective properties [PMID 20006366]. Tricin is produced in rice from the flavanone (2S)-naringenin, which is converted into the flavone apigenin. Two enzymatically distinct flavone synthases occur in plants - the soluble Fe2+/2-oxoglutarate-dependent dioxygenase EC 1.14.20.5, flavone synthase I, and the cytochrome P-450 EC 1.14.19.76, flavone synthase II. It has been shown that only the latter contributes to tricin formation, forming [PMID 26082402]. apigenin is hydroxylated at the C-3' position, followed by methylation of the hydroxyl group to form chrysoeriol. The main enzyme responsible for the hydroxylation is the cytochrmome P-450 CYP75B4, as a mutation in this gene results in complete absence of tricin derivatives [PMID 26082402]. The methylation can be catalyzed by a number of O-methyltransferases, such as ROMT-9 [PMID 26082402] and ROMT-15 [PMID 17943312]. CYP75B4 then catalyzes an additional hydroxylation, this time at position 5', forming selgin, which is methylated to tricin [PMID 26082402]. Note that tricin can also be formed from tricetin by the action of EC 2.1.1.175, tricin synthase, as described in tricetin methylation.
